Organism: Tatumella citrea DSM 13699, genome GCF_002163585.1 (Gammaproteobacteria); 3 of 5 orthologous groups of one pathway present.

- DeoD, Purine-nucleoside phosphorylase (COG0813; EC 2.4.2.1): A7K98_RS03535 (WP_087487329.1, 239 aa)
- Apt, Adenine/guanine phosphoribosyltransferases (COG0503; EC 2.4.2.7): A7K98_RS05540 (WP_087487664.1, 183 aa), A7K98_RS15640 (WP_087489393.1, 152 aa)
- HptA, Hypoxanthine-guanine phosphoribosyltransferase (COG0634; EC 2.4.2.8): A7K98_RS16170 (WP_087489480.1, 178 aa)
Not found in this genome: XapA (COG0005), Hpt1 (COG2236)

Pathway or system: Purine salvage.
